L-serine biosynthesis in Aurantiacibacter atlanticus

Class: Amino-acid biosynthesis. Proteins placed by automatic annotation (unreviewed entries).

Sub-pathway: L-serine from 3-phospho-D-glycerate
Step 1 of 3: phosphoglycerate dehydrogenase (EC 1.1.1.95); 2-oxoglutarate reductase (EC 1.1.1.399). Genes: CP97_06480 (A0A0H4W164)
  (2R)-3-phosphoglycerate + NAD(+) = 3-phosphooxypyruvate + NADH + H(+) [RHEA:12641]
  (R)-2-hydroxyglutarate + NAD(+) = 2-oxoglutarate + NADH + H(+) [RHEA:49612]
Step 2 of 3: phosphoserine transaminase (EC 2.6.1.52). Genes: CP97_06475 (A0A0H4VAX5)
  O-phospho-L-serine + 2-oxoglutarate = 3-phosphooxypyruvate + L-glutamate [RHEA:14329]
  4-(phosphooxy)-L-threonine + 2-oxoglutarate = (R)-3-hydroxy-2-oxo-4-phosphooxybutanoate + L-glutamate [RHEA:16573]
Step 3 of 3: phosphoserine phosphatase (EC 3.1.3.3). Genes: CP97_10525 (A0A0H4VCG7)
  O-phospho-D-serine + H2O = D-serine + phosphate [RHEA:24873]
  O-phospho-L-serine + H2O = L-serine + phosphate [RHEA:21208]
